L-histidine degradation into L-glutamate in Rhodococcus oxybenzonivorans

Class: Amino-acid degradation. Proteins placed by automatic annotation (unreviewed entries).

Sub-pathway: N-formimidoyl-L-glutamate from L-histidine
Step 1 of 3: histidine ammonia-lyase (EC 4.3.1.3). Genes: CBI38_07370 (A0A2S2BS59)
  L-histidine = trans-urocanate + NH4(+) [RHEA:21232]
Step 2 of 3: urocanate hydratase (EC 4.2.1.49). Genes: hutU (CBI38_04795, A0A2S2BQY1)
  4-imidazolone-5-propanoate = trans-urocanate + H2O [RHEA:13101]
Step 3 of 3: imidazolonepropionase (EC 3.5.2.7). Genes: hutI (CBI38_04790, A0A2S2BQX2)
  4-imidazolone-5-propanoate + H2O = N-formimidoyl-L-glutamate [RHEA:23660]

Sub-pathway: L-glutamate from N-formimidoyl-L-glutamate (hydrolase route)
Step 1 of 1: formimidoylglutamase (EC 3.5.3.8). Genes: hutG (CBI38_04785, A0A2S2C362)
  N-formimidoyl-L-glutamate + H2O = formamide + L-glutamate [RHEA:22492]
